Methylglyoxal degradation in Mycetomoellerius zeteki

Class: Secondary metabolite metabolism. Proteins placed by automatic annotation (unreviewed entries).

Sub-pathway: (R)-lactate from methylglyoxal
Step 1 of 2: lactoylglutathione lyase (EC 4.4.1.5). Genes: ALC60_11563 (A0A151WNS7)
  (R)-S-lactoylglutathione = methylglyoxal + glutathione [RHEA:19069]
